Organism: Arabidopsis thaliana
Source: MapMan bin assignment (PLAZA 5.0)

Genes assigned to this bin (5):
FBA4, FBA5, FBA6, FBA7, FBA8

MapMan bin: Cellular respiration > glycolysis > cytosolic glycolysis > fructose-bisphosphate aldolase (FBA)
Identifier: 2.1.1.2
Parent bin: Cellular respiration > glycolysis > cytosolic glycolysis
